L-threonine degradation via propanoate pathway in Halobacillus faecis

Class: Amino-acid degradation. Proteins placed by automatic annotation (unreviewed entries).

Sub-pathway: propanoate from L-threonine
Step 1 of 4: threonine ammonia-lyase (EC 4.3.1.19). Genes: HFA01_10810 (A0A511WNU5)
  L-threonine = 2-oxobutanoate + NH4(+) [RHEA:22108]
